Organism: Shewanella mangrovi. Proteins placed by automatic annotation (unreviewed entries).

Sub-pathway: CDP-diacylglycerol from sn-glycerol 3-phosphate
Step 1 of 3: glycerol-3-phosphate 1-O-acyltransferase (EC 2.3.1.15). Genes: plsB (HR45_09015, A0A094JHQ0)
  sn-glycerol 3-phosphate + an acyl-CoA = a 1-acyl-sn-glycero-3-phosphate + CoA [RHEA:15325]
Step 2 of 3: 1-acylglycerol-3-phosphate O-acyltransferase (EC 2.3.1.51). Genes: HR45_14515 (A0A094JA96)
  a 1-acyl-sn-glycero-3-phosphate + an acyl-CoA = a 1,2-diacyl-sn-glycero-3-phosphate + CoA [RHEA:19709]
Step 3 of 3: phosphatidate cytidylyltransferase (EC 2.7.7.41). Genes: HR45_12200 (A0A094JXJ5)
  a 1,2-diacyl-sn-glycero-3-phosphate + CTP + H(+) = a CDP-1,2-diacyl-sn-glycerol + diphosphate [RHEA:16229]

Pathway: CDP-diacylglycerol biosynthesis (phospholipid metabolism) in Shewanella mangrovi.
